L-lysine degradation via saccharopine pathway in Affinirhizobium straminoryzae

Class: Amino-acid degradation. Proteins placed by automatic annotation (unreviewed entries).

Sub-pathway: glutaryl-CoA from L-lysine
Step 6 of 6: dihydrolipoyllysine-residue succinyltransferase (EC 2.3.1.61). Genes: odhB (FNA46_23170, A0A549STN6)
  N(6)-[(R)-dihydrolipoyl]-L-lysyl-[protein] + succinyl-CoA = N(6)-[(R)-S(8)-succinyldihydrolipoyl]-L-lysyl-[protein] + CoA [RHEA:15213]
